Carbohydrate-active enzymes of one genome, by CAZy family (locus or protein name [GenBank protein]).
Glycoside Hydrolases (GH) in 35 proteins; GlycosylTransferases (GT) in 27 proteins; Carbohydrate Esterases (CE) in 5 proteins; Carbohydrate-Binding Modules (CBM) in 16 proteins

GH1
  PO29_07005 [AQM17430.1]
GH2
  PO29_07020 [AQM16077.1]
  PO29_00350 (LacZ) [AQM14848.1]
GH3
  PO29_10490 [AQM16723.1]
GH9
  PO29_10865 [AQM16793.1]
GH13
  PO29_17180 [AQM18023.1]
  PO29_15260 [AQM17665.1]
  PO29_08785 [AQM16410.1]
  PO29_17025 [AQM17997.1]
  PO29_09700 [AQM16577.1]
GH18+CBM5
  PO29_16885 [AQM17971.1]
GH19
  PO29_16220 [AQM17842.1]
GH19+CBM5
  PO29_10145 [AQM16658.1]
GH20
  PO29_04245 [AQM15564.1]
  PO29_10875 [AQM16795.1]
GH23
  PO29_11655 [AQM16934.1]
  PO29_09900 [AQM16614.1]
  PO29_10455 [AQM16716.1]
GH23+CBM50+CBM50+CBM50
  PO29_04170 [AQM15550.1]
GH32
  PO29_06660 [AQM16010.1]
GH73
  PO29_04360 [AQM15585.1]
GH77
  PO29_16235 [AQM17845.1]
GH94
  PO29_10880 [AQM16796.1]
GH102
  PO29_03820 [AQM15483.1]
GH103
  PO29_08840 [AQM16418.1]
GH133
  PO29_17010 [AQM17994.1]
GHnc
  PO29_07330 [AQM16131.1]
  PO29_16750 [AQM17946.1]
GT1
  PO29_03060 [AQM15339.1]
GT2
  PO29_09630 [AQM16566.1]
  PO29_01550 [AQM15062.1]
  PO29_05480 [AQM17419.1]
GT4
  PO29_09615 [AQM16563.1]
  PO29_01745 [AQM15096.1]
  PO29_01710 [AQM15089.1]
  PO29_09625 [AQM16565.1]
  PO29_01735 [AQM15094.1]
GT4+CE4
  PO29_01630 [AQM15076.1]
GT5
  PO29_08195 [AQM16295.1]
GT9
  PO29_01545 [AQM15061.1]
  PO29_01610 [AQM15072.1]
  PO29_01555 [AQM15063.1]
GT14
  PO29_13820 [AQM17310.1]
GT19
  PO29_04125 [AQM15543.1]
GT25
  PO29_01615 [AQM15073.1]
GT26
  PO29_09605 [AQM16561.1]
GT28
  PO29_03455 [AQM15415.1]
GT30
  PO29_01595 [AQM15069.1]
GT32
  PO29_01600 [AQM15070.1]
GT35
  PO29_16240 [AQM17846.1]
GT51
  PO29_02275 [AQM15193.1]
  PO29_10945 [AQM16809.1]
GT119
  PO29_03450 [AQM15414.1]
  PO29_09520 [AQM16544.1]
GT121
  PO29_01620 [AQM15074.1]
CE9
  PO29_12590 [AQM17099.1]
  PO29_09310 [AQM16503.1]
  PO29_12535 [AQM17088.1]
CE11
  PO29_03480 [AQM15420.1]
CBM5+CBM73+GH18
  PO29_08825 [AQM16415.1]
CBM5+GH18
  PO29_14785 [AQM17579.1]
CBM40+GH33+CBMnc+GH33
  PO29_12530 [AQM17087.1]
CBM41+CBM48+GH13+GH13
  PO29_06425 [AQM15967.1]
CBM48+GH13
  PO29_16995 [AQM17991.1]
  PO29_16230 [AQM17844.1]
CBM50
  PO29_00645 [AQM14900.1]
  PO29_11260 [AQM17463.1]
CBM50+CBM50+CBM50
  PO29_12170 [AQM17028.1]
CBM73+GH18
  PO29_01475 [AQM15048.1]

Together, these records describe Vibrio anguillarum HI610.